4-aminobutanoate degradation in Capronia coronata CBS 617.96

Class: Amino-acid degradation. Proteins placed by automatic annotation (unreviewed entries).

Member: succinate-semialdehyde dehydrogenase (NAD(+)) (EC 1.2.1.24); succinate-semialdehyde dehydrogenase [NAD(P)(+)] (EC 1.2.1.16); succinate-semialdehyde dehydrogenase (NADP(+)) (EC 1.2.1.79). Genes: A1O1_01290 (W9ZNU4)
  succinate semialdehyde + NAD(+) + H2O = succinate + NADH + 2 H(+) [RHEA:13217]
  succinate semialdehyde + NADP(+) + H2O = succinate + NADPH + 2 H(+) [RHEA:13213]
